Oxidative phosphorylation in Nitrosomonas marina

Class: Energy metabolism. Proteins placed by automatic annotation (unreviewed entries).

Member: cytochrome-c oxidase (EC 7.1.1.9). Genes: SAMN05216326_11276 (A0A1I0C075)
  4 Fe(II)-[cytochrome c] + O2 + 8 H(+)(in) = 4 Fe(III)-[cytochrome c] + 2 H2O + 4 H(+)(out) [RHEA:11436]
